Fructose and mannose metabolism - Gymnogyps californianus (California condor)
KEGG pathway gcl00051
Organism: Gymnogyps californianus (California condor) (Eukaryotes > Animals > Birds > Accipitriformes)
Derived from the reference map by orthology, which does not show that the pathway is active here.
Class: Metabolism > Carbohydrate metabolism

GDP-Man biosynthesis, Man => GDP-Man (module M01015, complete in this genome)
1) D-Mannose => D-Mannose 6-phosphate. ATP + D-Mannose <=> ADP + D-Mannose 6-phosphate (R01326, EC 2.7.1.1). Catalysed by hexokinase: 127017490, 127017516, HK2 (127025342).
2) D-Mannose 6-phosphate <=> D-Mannose 1-phosphate (R01818, EC 5.4.2.8). Catalysed by phosphomannomutase: PMM2 (127022337), PMM1 (127029401).
3) D-Mannose 1-phosphate => GDP-mannose. GTP + D-Mannose 1-phosphate <=> Diphosphate + GDP-mannose (R00885, EC 2.7.7.13). Catalysed by mannose-1-phosphate guanylyltransferase: GMPPB (127021462).

GDP-L-Fuc biosynthesis, GDP-Man => GDP-L-Fuc (module M01016, complete in this genome)
1) GDP-mannose => GDP-4-dehydro-6-deoxy-D-mannose. GDP-mannose <=> GDP-4-dehydro-6-deoxy-D-mannose + H2O (R00888, EC 4.2.1.47). Catalysed by GDPmannose 4,6-dehydratase: GMDS (127012978).
2) GDP-4-dehydro-6-deoxy-D-mannose => GDP-L-fucose. GDP-L-fucose + NADP+ <=> GDP-4-dehydro-6-deoxy-D-mannose + NADPH + H+ (R05692, EC 1.1.1.271). Catalysed by GDP-L-fucose synthase: GFUS (127029930).

Further reactions
D-Fructose 6-phosphate <=> D-Mannose 6-phosphate. D-Mannose 6-phosphate <=> D-Fructose 6-phosphate (R00772, EC 5.3.1.8). Catalysed by mannose-6-phosphate isomerase: MPI (127020487).
D-Fructose => D-Fructose 6-phosphate. ATP + D-Fructose <=> ADP + D-Fructose 6-phosphate (R00760, EC 2.7.1.1). Catalysed by hexokinase: 127017490, 127017516, HK2.
D-Fructose 6-phosphate => D-Fructose 1,6-bisphosphate. ATP + D-Fructose 6-phosphate <=> ADP + D-Fructose 1,6-bisphosphate (R00756, EC 2.7.1.11). Catalysed by 6-phosphofructokinase 1: PFKP (127013795), PFKL (127019957).
D-Fructose 1,6-bisphosphate => D-Fructose 6-phosphate. D-Fructose 1,6-bisphosphate + H2O <=> D-Fructose 6-phosphate + Orthophosphate (R00762, EC 3.1.3.11). Catalysed by fructose-1,6-bisphosphatase I: 127027388, 127027535.
D-Fructose 1,6-bisphosphate <=> D-Glyceraldehyde 3-phosphate. D-Fructose 1,6-bisphosphate <=> Glycerone phosphate + D-Glyceraldehyde 3-phosphate (R01068, EC 4.1.2.13). Catalysed by fructose-bisphosphate aldolase, class I: ALDOB (127027335).
D-Glyceraldehyde 3-phosphate <=> Glycerone phosphate (R01015, EC 5.3.1.1). Catalysed by triosephosphate isomerase (TIM): TPI1 (127019310).
beta-D-Fructose 2,6-bisphosphate => D-Fructose 6-phosphate. beta-D-Fructose 2,6-bisphosphate + H2O <=> D-Fructose 6-phosphate + Orthophosphate (R00763, EC 3.1.3.46). Catalysed by 6-phosphofructo-2-kinase / fructose-2,6-biphosphatase 3: PFKFB3 (127012752); fructose-2,6-bisphosphatase: TIGAR (127020196); 6-phosphofructo-2-kinase / fructose-2,6-biphosphatase 2: PFKFB2 (127026139); 6-phosphofructo-2-kinase / fructose-2,6-biphosphatase 4: 127021523.
D-Fructose 1-phosphate <=> Glycerone phosphate + D-Glyceraldehyde (R02568, EC 4.1.2.13). Catalysed by fructose-bisphosphate aldolase, class I: ALDOB.
D-Glyceraldehyde => D-Glyceraldehyde 3-phosphate. ATP + D-Glyceraldehyde <=> ADP + D-Glyceraldehyde 3-phosphate (R01059, EC 2.7.1.28). Catalysed by triose/dihydroxyacetone kinase / FAD-AMP lyase (cyclizing): TKFC (127016555).
beta-D-Fructose 2,6-bisphosphate => beta-D-Fructose 6-phosphate. beta-D-Fructose 2,6-bisphosphate + H2O <=> beta-D-Fructose 6-phosphate + Orthophosphate (R02731, EC 3.1.3.46). Catalysed by 6-phosphofructo-2-kinase / fructose-2,6-biphosphatase 3: PFKFB3; fructose-2,6-bisphosphatase: TIGAR.
D-Sorbitol <=> D-Fructose. D-Sorbitol + NAD+ <=> D-Fructose + NADH + H+ (R00875, EC 1.1.1.14). Catalysed by L-iditol 2-dehydrogenase: SORD (127020531).
D-Sorbitol <=> alpha-D-Glucose. D-Sorbitol + NADP+ <=> alpha-D-Glucose + NADPH + H+ (R01787, EC 1.1.1.21). Catalysed by aldehyde reductase: 127029689, 127029690, 127029691, 127029692, 127029694.
L-Fucose => L-Fucose 1-phosphate. ATP + L-Fucose <=> ADP + L-Fucose 1-phosphate (R03161, EC 2.7.1.52). Catalysed by fucokinase: FCSK (127021001).
L-Fucose 1-phosphate <=> GDP-L-fucose. GTP + L-Fucose 1-phosphate <=> Diphosphate + GDP-L-fucose (R01951, EC 2.7.7.30). Catalysed by fucose-1-phosphate guanylyltransferase: FPGT (127019099).
L-Fuconate => 2-Dehydro-3-deoxy-L-fuconate. L-Fuconate <=> 2-Dehydro-3-deoxy-L-fuconate + H2O (R03688, EC 4.2.1.68). Catalysed by L-fuconate dehydratase: ENOSF1 (127029937).

Modules complete in this genome
GDP-L-Fuc biosynthesis, GDP-Man => GDP-L-Fuc (M01016)
GDP-Man biosynthesis, Man => GDP-Man (M01015)
GDP-Man biosynthesis, Fru-6P => GDP-Man (M01000)
